A KEGG organism pathway
Organism: Ursus arctos (brown bear) (Eukaryotes > Animals > Mammals > Carnivora)
Genes are placed on KEGG's reference pathway by orthology. The organism may not use every step.

## Interactions and regulation (reference wiring, genes placed by orthology)
  Triiodothyronine activates the complex of ITGB3 + ITGAV.
  The complex of ITGB3 + ITGAV indirectly activates PLCB2 group (PLCB2, PLCB3, PLCB1, PLCB4, PLCD4, PLCD1, PLCD3, PLCE1, PLCG1, PLCG2, PLCZ1) and HRAS group (HRAS, KRAS, NRAS, 113257418 [HRAS]).
  HRAS group activates RAF1.
  RAF1 activates MAP2K1/MAP2K2 by phosphorylation.
  MAP2K1/MAP2K2 activates MAPK1/MAPK3 by phosphorylation.
  MAPK1/MAPK3 activates STAT1, TP53, ESR1 and THRB by phosphorylation.
  MAPK1/MAPK3 activates ATP1A3 group (ATP1A3, ATP1A1, ATP1B3, ATP1B1, ATP1B4, ATP1B2, FXYD2, 113246653 [ATP1A], 113246737 [ATP1A]).
  PLCB2 group activates D-myo-Inositol 1,4,5-trisphosphate and Diacylglycerol.
  Diacylglycerol activates PRKCA/PRKCB/PRKCG.
  PRKCA/PRKCB/PRKCG indirectly activates MAPK1/MAPK3.
  PRKCA/PRKCB/PRKCG activates SLC9A1 by phosphorylation.
  3',5'-Cyclic AMP activates PRKACA/PRKACB.
  PRKACA/PRKACB activates MAP2K1/MAP2K2.
  The complex of NCOR1 + SIN3A + HDAC2/HDAC1/HDAC3 binds the complex of THRA/THRB + RXRA/RXRB/RXRG.
  Triiodothyronine binds THRA/THRB.
  Thyroxine activates the complex of ITGB3 + ITGAV.
  Calcium cation activates PRKCA/PRKCB/PRKCG.
  The complex of KAT2B/KAT2A + NCOA1/NCOA2/NCOA3 + EP300/CREBBP binds the complex of THRA/THRB + RXRA/RXRB/RXRG.
  The complex of MED4 group (MED4, MED12, MED12L, MED13L, MED13, MED14, MED16, MED17, MED24, MED27, MED30) + MED1 + MED4 group binds the complex of THRA/THRB + RXRA/RXRB/RXRG.
  Triiodothyronine activates the complex of ITGB3 + ITGAV.
  The complex of ITGB3 + ITGAV activates SRC.
  SRC activates PIK3CB group (PIK3CB, PIK3CA, PIK3CD, PIK3R3, PIK3R1, PIK3R2) by phosphorylation.
  PIK3CB group indirectly activates ATP1A3 group.
  PIK3CB group activates Phosphatidylinositol-3,4,5-trisphosphate.
  PIK3CB group activates THRA.
  PIK3CB group indirectly induces expression of RCAN2 and HIF1A.
  Phosphatidylinositol-3,4,5-trisphosphate activates AKT2/AKT3/AKT1.
  AKT2/AKT3/AKT1 activates MDM2, TBC1D4 and PFKFB2 by phosphorylation.
  AKT2/AKT3/AKT1 inhibits GSK3B, TSC2, BAD, FOXO1 and CASP9 by phosphorylation.
  TSC2 inhibits RHEB.
  RHEB activates MTOR.
  GSK3B inhibits CTNNB1 by phosphorylation.
  MDM2 inhibits TP53.
  HIF1A induces expression of SLC2A1 and PFKP/PFKL/PFKM.
  THRB induces expression of CCND1, GATA4, RCAN1, HIF1A, MYC, MYH7/MYH6, ATP2A2/ATP2A1/ATP2A3, PLN, WNT4 and CTNNB1.
  Triiodothyronine binds THRB and THRA.
  THRB activates PIK3CB group.
  PDPK1 activates AKT2/AKT3/AKT1.
  THRA induces expression of MYH7/MYH6, ATP2A2/ATP2A1/ATP2A3, PLN, WNT4, CTNNB1, NOTCH1 group (NOTCH1, NOTCH2, NOTCH3, NOTCH4, 113248585 [NOTCH1]) and BMP4.
  Thyroxine binds THRA.
  THRA activates ACTG1/ACTB.

## Genes
  WNT4 (113268542): protein Wnt-4 isoform X1 [K00408]
  PFKP (113241114): ATP-dependent 6-phosphofructokinase, platelet type isoform X1 [K00850; EC 2.7.1.11]
  PFKL (113252099): ATP-dependent 6-phosphofructokinase, liver type [K00850; EC 2.7.1.11]
  PFKM (113257678): ATP-dependent 6-phosphofructokinase, muscle type [K00850; EC 2.7.1.11]
  PIK3CB (113253989): phosphatidylinositol 4,5-bisphosphate 3-kinase catalytic subunit beta isoform isoform X1 [K00922; EC 2.7.1.153]
  PIK3CA (113254799): phosphatidylinositol 4,5-bisphosphate 3-kinase catalytic subunit alpha isoform [K00922; EC 2.7.1.153]
  PIK3CD (113270537): phosphatidylinositol 4,5-bisphosphate 3-kinase catalytic subunit delta isoform isoform X1 [K00922; EC 2.7.1.153]
  PLCG1 (113258609): 1-phosphatidylinositol 4,5-bisphosphate phosphodiesterase gamma-1 isoform X1 [K01116; EC 3.1.4.11]
  FXYD2 (113260011): sodium/potassium-transporting ATPase subunit gamma isoform X1 [K01538]
  ATP1A3 (113243247): sodium/potassium-transporting ATPase subunit alpha-3 [K01539; EC 7.2.2.13]
  ATP1A1 (113244381): sodium/potassium-transporting ATPase subunit alpha-1 isoform X3 [K01539; EC 7.2.2.13]
  113246653: sodium/potassium-transporting ATPase subunit alpha-4 [K01539; EC 7.2.2.13]
  113246737: sodium/potassium-transporting ATPase subunit alpha-2 [K01539; EC 7.2.2.13]
  ATP1B3 (113254012): sodium/potassium-transporting ATPase subunit beta-3 isoform X2 [K01540]
  ATP1B1 (113262865): sodium/potassium-transporting ATPase subunit beta-1 [K01540]
  ATP1B4 (113270910): protein ATP1B4 isoform X1 [K01540]
  ATP1B2 (113271155): sodium/potassium-transporting ATPase subunit beta-2 [K01540]
  DIO1 (113254643): type I iodothyronine deiodinase [K01562; EC 1.21.99.4]
  CTNNB1 (113253816): catenin beta-1 [K02105]
  BAD (113244178): bcl2-associated agonist of cell death [K02158]
  113248585: neurogenic locus notch homolog protein 1 [K02599]
  NOTCH1 (113248639): neurogenic locus notch homolog protein 1 [K02599]
  PIK3R3 (113254730): phosphatidylinositol 3-kinase regulatory subunit gamma isoform X2 [K02649]
  PIK3R1 (113255266): phosphatidylinositol 3-kinase regulatory subunit alpha isoform X1 [K02649]
  PIK3R2 (113256705): phosphatidylinositol 3-kinase regulatory subunit beta [K02649]
  PRKCA (113265250): protein kinase C alpha type isoform X2 [K02677; EC 2.7.11.13]
  113257418: GTPase HRas-like [K02833]
  HRAS (125282300): GTPase HRas isoform X1 [K02833]
  GSK3B (113251972): glycogen synthase kinase-3 beta isoform X1 [K03083; EC 2.7.11.26]
  PRKACA (113247197): cAMP-dependent protein kinase catalytic subunit alpha [K04345; EC 2.7.11.11]
  PRKACB (113254486): cAMP-dependent protein kinase catalytic subunit beta isoform X1 [K04345; EC 2.7.11.11]
  RAF1 (113257190): RAF proto-oncogene serine/threonine-protein kinase isoform X2 [K04366; EC 2.7.11.1]
  MAP2K1 (113240885): dual specificity mitogen-activated protein kinase kinase 1 isoform X1 [K04368; EC 2.7.12.2]
  MAP2K2 (113242822): dual specificity mitogen-activated protein kinase kinase 2 [K04369; EC 2.7.12.2]
  MAPK1 (113247020): mitogen-activated protein kinase 1 [K04371; EC 2.7.11.24]
  MAPK3 (113267646): LOW QUALITY PROTEIN: mitogen-activated protein kinase 3 [K04371; EC 2.7.11.24]
  MYC (113252726): myc proto-oncogene protein [K04377]
  CASP9 (113270476): caspase-9 [K04399; EC 3.4.22.62]
  TP53 (113271152): cellular tumor antigen p53 isoform X1 [K04451]
  AKT2 (113243572): RAC-beta serine/threonine-protein kinase isoform X2 [K04456; EC 2.7.11.1]
  AKT3 (113262966): RAC-gamma serine/threonine-protein kinase isoform X1 [K04456; EC 2.7.11.1]
  AKT1 (113267192): RAC-alpha serine/threonine-protein kinase isoform X1 [K04456; EC 2.7.11.1]
  EP300 (113241737): histone acetyltransferase p300 [K04498; EC 2.3.1.48]
  CREBBP (113270858): CREB-binding protein isoform X3 [K04498; EC 2.3.1.48]
  CCND1 (113243982): G1/S-specific cyclin-D1 [K04503]
  NCOR1 (113271257): nuclear receptor corepressor 1 isoform X1 [K04650]
  BMP4 (113242361): bone morphogenetic protein 4 [K04662]
  THRA (113265499): thyroid hormone receptor alpha [K05547]
  ACTG1 (113244519): actin, cytoplasmic 2 isoform X2 [K05692]
  ACTB (113267965): LOW QUALITY PROTEIN: actin, cytoplasmic 1 [K05692]
  SRC (113258578): proto-oncogene tyrosine-protein kinase Src [K05704; EC 2.7.10.2]
  SLC9A1 (113268442): sodium/hydrogen exchanger 1 [K05742]
  PLN (113259393): cardiac phospholamban [K05852]
  ATP2A2 (113266954): sarcoplasmic/endoplasmic reticulum calcium ATPase 2 isoform X1 [K05853; EC 7.2.2.10]
  ATP2A1 (113267625): sarcoplasmic/endoplasmic reticulum calcium ATPase 1 isoform X2 [K05853; EC 7.2.2.10]
  ATP2A3 (113269168): sarcoplasmic/endoplasmic reticulum calcium ATPase 3 isoform X1 [K05853; EC 7.2.2.10]
  PLCD4 (113250452): 1-phosphatidylinositol 4,5-bisphosphate phosphodiesterase delta-4 isoform X3 [K05857; EC 3.1.4.11]
  PLCD1 (113253779): 1-phosphatidylinositol 4,5-bisphosphate phosphodiesterase delta-1 isoform X1 [K05857; EC 3.1.4.11]
  PLCD3 (113265331): 1-phosphatidylinositol 4,5-bisphosphate phosphodiesterase delta-3 isoform X1 [K05857; EC 3.1.4.11]
  PLCB2 (113242038): 1-phosphatidylinositol 4,5-bisphosphate phosphodiesterase beta-2 isoform X1 [K05858; EC 3.1.4.11]
  PLCB3 (113244175): 1-phosphatidylinositol 4,5-bisphosphate phosphodiesterase beta-3 [K05858; EC 3.1.4.11]
  PLCB1 (113258243): 1-phosphatidylinositol 4,5-bisphosphate phosphodiesterase beta-1 isoform X1 [K05858; EC 3.1.4.11]
  PLCB4 (113258346): 1-phosphatidylinositol 4,5-bisphosphate phosphodiesterase beta-4 [K05858; EC 3.1.4.11]
  PLCG2 (113252535): 1-phosphatidylinositol 4,5-bisphosphate phosphodiesterase gamma-2 isoform X1 [K05859; EC 3.1.4.11]
  PLCE1 (113243183): 1-phosphatidylinositol 4,5-bisphosphate phosphodiesterase epsilon-1 isoform X1 [K05860; EC 3.1.4.11]
  PLCZ1 (113257833): 1-phosphatidylinositol 4,5-bisphosphate phosphodiesterase zeta-1 [K05861; EC 3.1.4.11]
  KAT2B (113253887): histone acetyltransferase KAT2B isoform X1 [K06062; EC 2.3.1.48]
  KAT2A (113265430): histone acetyltransferase KAT2A isoform X1 [K06062; EC 2.3.1.48]
  HDAC2 (113264707): histone deacetylase 2 [K06067; EC 3.5.1.98]
  HDAC1 (113268357): histone deacetylase 1 isoform X2 [K06067; EC 3.5.1.98]
  PDPK1 (113245405): 3-phosphoinositide-dependent protein kinase 1 isoform X2 [K06276; EC 2.7.11.1]
  ITGAV (113250684): integrin alpha-V isoform X3 [K06487]
  ITGB3 (113265309): integrin beta-3 isoform X1 [K06493]
  MDM2 (113256295): E3 ubiquitin-protein ligase Mdm2 isoform X1 [K06643; EC 2.3.2.27]
  FOXO1 (113251282): forkhead box protein O1 [K07201]
  MTOR (113270510): serine/threonine-protein kinase mTOR [K07203; EC 2.7.11.1]
  TSC2 (113245080): LOW QUALITY PROTEIN: tuberin [K07207]
  RHEB (113241493): GTP-binding protein Rheb isoform X1 [K07208]
  SLC2A1 (113254800): solute carrier family 2, facilitated glucose transporter member 1 [K07299]
  DIO3 (113267255): thyroxine 5-deiodinase [K07754; EC 1.21.99.3]
  KRAS (113257792): GTPase KRas isoform X1 [K07827]
  NRAS (113244394): GTPase NRas isoform X2 [K07828]
  SLC16A10 (113264727): monocarboxylate transporter 10 isoform X1 [K08187]
  SLC16A2 (113246574): monocarboxylate transporter 8 [K08231]
  HIF1A (113242413): hypoxia-inducible factor 1-alpha [K08268]
  THRB (113253868): thyroid hormone receptor beta isoform X2 [K08362]
  RXRA (113266584): retinoic acid receptor RXR-alpha isoform X5 [K08524]
  RXRB (113243791): retinoic acid receptor RXR-beta isoform X1 [K08525]
  RXRG (113268688): retinoic acid receptor RXR-gamma isoform X1 [K08526]
  ESR1 (113259567): estrogen receptor [K08550]
  SLCO1C1 (113257827): solute carrier organic anion transporter family member 1C1 [K08747]
  NCOA1 (113270535): nuclear receptor coactivator 1 isoform X1 [K09101; EC 2.3.1.48]
  GATA4 (113269924): transcription factor GATA-4 isoform X1 [K09183]
  STAT1 (113250654): signal transducer and activator of transcription 1-alpha/beta isoform X2 [K11220]
  NCOA2 (113253067): nuclear receptor coactivator 2 isoform X1 [K11255]
  NCOA3 (113258689): nuclear receptor coactivator 3 isoform X1 [K11256; EC 2.3.1.48]
  HDAC3 (113255378): histone deacetylase 3 isoform X1 [K11404; EC 3.5.1.98]
  SIN3A (113240989): paired amphipathic helix protein Sin3a [K11644]
  MED17 (113259827): mediator of RNA polymerase II transcription subunit 17 [K15133]
  MED30 (113252792): mediator of RNA polymerase II transcription subunit 30 [K15143]
  MED1 (113265520): mediator of RNA polymerase II transcription subunit 1 [K15144]
  MED4 (113251331): mediator of RNA polymerase II transcription subunit 4 [K15146]
  MED14 (113265873): mediator of RNA polymerase II transcription subunit 14 [K15156]
  MED16 (113242707): mediator of RNA polymerase II transcription subunit 16 [K15159]
  MED12 (113245640): mediator of RNA polymerase II transcription subunit 12 [K15162]
  MED12L (123000924): mediator of RNA polymerase II transcription subunit 12 [K15162]
  MED13L (113267004): mediator of RNA polymerase II transcription subunit 13 [K15164]
  MED13 (113268900): mediator of RNA polymerase II transcription subunit 13 [K15164]
  MED24 (113265498): mediator of RNA polymerase II transcription subunit 24 [K15167]
  MED27 (113266539): mediator of RNA polymerase II transcription subunit 27 [K15170]
  MYH7 (113245998): myosin heavy chain 6/7 [K17751]
  MYH6 (113246045): myosin heavy chain 6/7 [K17751]
  RCAN1 (113262509): calcipressin-1 isoform X1 [K17901]
  TBC1D4 (113251422): TBC1 domain family member 4 isoform X1 [K17902]
  RCAN2 (113261236): calcipressin-2 [K17903]
  DIO2 (113270276): LOW QUALITY PROTEIN: type II iodothyronine deiodinase [K17904; EC 1.21.99.4]
  PFKFB2 (113242604): 6-phosphofructo-2-kinase/fructose-2, 6-bisphosphatase 2 isoform X5 [K19029; EC 2.7.1.105, 3.1.3.46]
  PRKCB (113267584): protein kinase C beta type isoform X1 [K19662; EC 2.7.11.13]
  PRKCG (113247385): protein kinase C gamma type [K19663; EC 2.7.11.13]
  NOTCH2 (113244432): neurogenic locus notch homolog protein 2 isoform X1 [K20994]
  NOTCH3 (113248714): neurogenic locus notch homolog protein 3 isoform X1 [K20995]
  NOTCH4 (113243767): neurogenic locus notch homolog protein 4 isoform X1 [K20996]

Name of this pathway: Thyroid hormone signaling pathway - Ursus arctos (brown bear)
KEGG pathway uah04919
Class: Organismal Systems > Endocrine system
